Galactose metabolism in Lactobacillus oris PB013 T2 3
Subsystem of AGORA2 Lactobacillus oris PB013 T2 3, a genome-scale metabolic model of Lactobacillus oris PB013 T2 3, version 2.01. It holds 10 reactions and 16 genes.
Reactions are grouped by the subsystem they have in other AGORA2 strains.

1. galactose-6-phosphate isomerase, EC 5.3.1.26
   6-Phospho-D-galactose <-> D-Tagatose 6-phosphate  (cytoplasm)
   Genes: WP_004564528.1 or HMPREF9265_RS01080
   MetaNetX MNXR55526

2. galactonate dehydratase, EC 4.2.1.6
   D-Galactonate -> 2-Dehydro-3-deoxy-D-galactonate + H2O  (cytoplasm)
   Genes: WP_003714767.1 or WP_003714767.1
   MetaNetX MNXR2500

3. 3-Ketolactose galactohydrolase
   3-Ketolactose + H2O <-> 3-Keto-beta-D-galactose + beta D-glucose  (cytoplasm)
   Genes: WP_003713160.1 or HMPREF9265_RS04835 or WP_003713125.1

4. b-galactosidase, EC 3.2.1.23
   H2O + Lactose -> D-Galactose + D-glucose  (cytoplasm)
   Genes: HMPREF9265_RS06155 or WP_003713125.1 or HMPREF9265_RS04835 or WP_003713160.1 or HMPREF9265_RS06150 or WP_003713160.1 or HMPREF9265_RS04835 or WP_003713125.1
   MetaNetX MNXR93705

5. Galactokinase, EC 2.7.1.6
   ATP + D-Galactose -> ADP + D-galactopyranose 1-phosphate + H+  (cytoplasm)
   Genes: HMPREF9265_RS00205 or WP_004564449.1
   MetaNetX MNXR32659

6. Galactose-1-Phosphate Uridylyltransferase, EC 2.7.7.10, 2.7.7.64
   D-galactopyranose 1-phosphate + H+ + UTP <-> Diphosphate + UDP-D-galactose(2-)  (cytoplasm)
   Genes: HMPREF9265_RS00200 or WP_004564455.1
   Rhea 14212; KEGG R00502; MetaNetX MNXR100014

7. UDPglucose 4-Epimerase, EC 5.1.3.2
   UDPglucose <-> UDP-D-galactose(2-)  (cytoplasm)
   Genes: HMPREF9265_RS05500
   KEGG R00291; MetaNetX MNXR105057

8. UDPglucose-Hexose-1-Phosphate Uridylyltransferase, EC 2.7.7.12
   D-galactopyranose 1-phosphate + UDPglucose <-> D-Glucose 1-phosphate + UDP-D-galactose(2-)  (cytoplasm)
   KEGG R00955; MetaNetX MNXR105090

9. UTP-Glucose-1-Phosphate Uridylyltransferase, EC 2.7.7.9
   D-Glucose 1-phosphate + H+ + UTP <-> Diphosphate + UDPglucose  (cytoplasm)
   Genes: WP_003711272.1 or HMPREF9265_RS00025
   MetaNetX MNXR69105

10. 1,4-Lactone hydroxyacylhydrolase
   1,4-Lactone + H2O <-> 4-Hydroxyacid + H+  (cytoplasm)
   Genes: pth [WP_003713198.1]

Genes: WP_004564528.1, HMPREF9265_RS01080, WP_003714767.1, HMPREF9265_RS00205, WP_004564449.1, HMPREF9265_RS00200, WP_004564455.1, WP_003711272.1, HMPREF9265_RS00025, WP_003713160.1, HMPREF9265_RS04835, WP_003713125.1, HMPREF9265_RS06155, HMPREF9265_RS06150, pth, HMPREF9265_RS05500